Organism: Rhodotorula diobovata. Proteins placed by automatic annotation (unreviewed entries).

Sub-pathway: CTP from cytidine
Step 1 of 3: uridine/cytidine kinase (EC 2.7.1.48). Genes: DMC30DRAFT_418668 (A0A5C5FPB2)
  uridine + ATP = UMP + ADP + H(+) [RHEA:16825]
  cytidine + ATP = CMP + ADP + H(+) [RHEA:24674]

Pathway: CTP biosynthesis via salvage pathway (pyrimidine metabolism) in Rhodotorula diobovata.
